A KEGG organism pathway
Organism: Amycolatopsis acidiphila (Prokaryotes > Bacteria > Actinomycetota > Amycolatopsis)
Genes are placed on KEGG's reference pathway by orthology. The organism may not use every step.

[Reactions]
- Benzene => Phenol. Benzene + Oxygen + NADH + H+ <=> Phenol + NAD+ + H2O (R10042, EC 1.14.13.244). Catalysed by phenol/toluene 2-monooxygenase (NADH) P3/A3: LWP59_26115, LWP59_38105; phenol/toluene 2-monooxygenase (NADH) P1/A1: LWP59_26125, LWP59_38115; phenol/toluene 2-monooxygenase (NADH) P2/A2: LWP59_26120, LWP59_38110; phenol/toluene 2-monooxygenase (NADH) P4/A4: LWP59_26110, LWP59_38100; phenol/toluene 2-monooxygenase (NADH) P5/A5: LWP59_26105, LWP59_38095.
- Phenol => Catechol. Phenol + Oxygen + NADH + H+ <=> Catechol + NAD+ + H2O (R10043, EC 1.14.13.244). Catalysed by phenol/toluene 2-monooxygenase (NADH) P3/A3: LWP59_26115, LWP59_38105; phenol/toluene 2-monooxygenase (NADH) P1/A1: LWP59_26125, LWP59_38115; phenol/toluene 2-monooxygenase (NADH) P2/A2: LWP59_26120, LWP59_38110; phenol/toluene 2-monooxygenase (NADH) P4/A4: LWP59_26110, LWP59_38100; phenol/toluene 2-monooxygenase (NADH) P5/A5: LWP59_26105, LWP59_38095.
- 1,3,4,6-Tetrachloro-1,4-cyclohexadiene => 2,4,5-Trichloro-2,5-cyclohexadiene-1-ol. 1,3,4,6-Tetrachloro-1,4-cyclohexadiene + H2O <=> 2,4,5-Trichloro-2,5-cyclohexadiene-1-ol + Hydrochloric acid (R05369, EC 3.8.1.5). Catalysed by haloalkane dehalogenase: LWP59_00780.
- 2,4,5-Trichloro-2,5-cyclohexadiene-1-ol => 2,5-Dichloro-2,5-cyclohexadiene-1,4-diol. 2,4,5-Trichloro-2,5-cyclohexadiene-1-ol + H2O <=> 2,5-Dichloro-2,5-cyclohexadiene-1,4-diol + Hydrochloric acid (R05370, EC 3.8.1.5). Catalysed by haloalkane dehalogenase: LWP59_00780.
- 2,5-Dichloro-carboxymethylenebut-2-en-4-olide => 2,5-Dichloro-4-oxohex-2-enedioate. 2,5-Dichloro-carboxymethylenebut-2-en-4-olide + H2O <=> 2,5-Dichloro-4-oxohex-2-enedioate (R06835, EC 3.1.1.45). Catalysed by carboxymethylenebutenolidase: LWP59_38845, LWP59_39100.
- Chloroacetic acid => Glycolate. Chloroacetic acid + H2O <=> Glycolate + Hydrochloric acid (R05287, EC 3.8.1.2, 3.8.1.3). Catalysed by 2-haloacid dehalogenase: LWP59_15505; haloacetate dehalogenase: LWP59_01780, LWP59_04245.
- cis-2-Chloro-4-carboxymethylenebut-2-en-1,4-olide => 2-Chloromaleylacetate. cis-2-Chloro-4-carboxymethylenebut-2-en-1,4-olide + H2O <=> 2-Chloromaleylacetate (R05511, EC 3.1.1.45). Catalysed by carboxymethylenebutenolidase: LWP59_38845, LWP59_39100.
- trans-4-Carboxymethylenebut-2-en-4-olide => 2-Maleylacetate. trans-4-Carboxymethylenebut-2-en-4-olide + H2O <=> 2-Maleylacetate (R06838, EC 3.1.1.45). Catalysed by carboxymethylenebutenolidase: LWP59_38845, LWP59_39100.
- 2,4-Dichlorophenol => 3,5-Dichlorocatechol. 2,4-Dichlorophenol + Oxygen + NADPH + H+ <=> 3,5-Dichlorocatechol + NADP+ + H2O (R03997, EC 1.14.13.20). Catalysed by 2,4-dichlorophenol 6-monooxygenase: LWP59_06385.
- 4-Chlorophenol => 4-Chlorocatechol. 4-Chlorophenol + Oxygen + NADPH + H+ <=> 4-Chlorocatechol + NADP+ + H2O (R05441, EC 1.14.13.20). Catalysed by 2,4-dichlorophenol 6-monooxygenase: LWP59_06385.
- 4-Chlorocatechol => 3-Chloro-cis,cis-muconate. 4-Chlorocatechol + Oxygen <=> 3-Chloro-cis,cis-muconate (R04258, EC 1.13.11.1). Catalysed by catechol 1,2-dioxygenase: LWP59_17895, catA (LWP59_26095).
- cis-4-Carboxymethylenebut-2-en-4-olide => 2-Maleylacetate. cis-4-Carboxymethylenebut-2-en-4-olide + H2O <=> 2-Maleylacetate (R03893, EC 3.1.1.45). Catalysed by carboxymethylenebutenolidase: LWP59_38845, LWP59_39100.
- Protoanemonin => cis-Acetylacrylate. Protoanemonin + H2O <=> cis-Acetylacrylate (R05510, EC 3.1.1.45). Catalysed by carboxymethylenebutenolidase: LWP59_38845, LWP59_39100.
- 4-Chlorocatechol => 5-Chloro-2-hydroxymuconic semialdehyde. 4-Chlorocatechol + Oxygen <=> 5-Chloro-2-hydroxymuconic semialdehyde (R05406, EC 1.13.11.2). Catalysed by catechol 2,3-dioxygenase: LWP59_27070, LWP59_38150; catechol 2,3-dioxygenase: LWP59_17775.
- beta-1,2,3,4,5,6-Hexachlorocyclohexane => beta-2,3,4,5,6-Pentachlorocyclohexanol. beta-1,2,3,4,5,6-Hexachlorocyclohexane + H2O <=> beta-2,3,4,5,6-Pentachlorocyclohexanol + Hydrochloric acid (R07669, EC 3.8.1.5). Catalysed by haloalkane dehalogenase: LWP59_00780.
- beta-2,3,4,5,6-Pentachlorocyclohexanol => beta-2,3,5,6-Tetrachloro-1,4-cyclohexanediol. beta-2,3,4,5,6-Pentachlorocyclohexanol + H2O <=> beta-2,3,5,6-Tetrachloro-1,4-cyclohexanediol + Hydrochloric acid (R07670, EC 3.8.1.5). Catalysed by haloalkane dehalogenase: LWP59_00780.
- Tetrachlorocatechol => Tetrachloro-cis,cis-muconate. Tetrachlorocatechol + Oxygen <=> Tetrachloro-cis,cis-muconate (R09134, EC 1.13.11.1). Catalysed by catechol 1,2-dioxygenase: LWP59_17895, catA.
- 2,3,5-Trichlorodienelactone => 2,3,5-Trichloromaleylacetate. 2,3,5-Trichlorodienelactone + H2O <=> 2,3,5-Trichloromaleylacetate (R09136, EC 3.1.1.45). Catalysed by carboxymethylenebutenolidase: LWP59_38845, LWP59_39100.

The pathway described above: Chlorocyclohexane and chlorobenzene degradation - Amycolatopsis acidiphila
KEGG pathway aacd00361
Class: Metabolism > Xenobiotics biodegradation and metabolism
